fatty acid beta-oxidation VI (peroxisome) in Ectocarpus fasciculatus
Subsystem of 16bestgem Ectocarpus fasciculatus MALE, a genome-scale metabolic model of Ectocarpus fasciculatus. It holds 5 reactions and 32 genes.

1. 2,3,4-saturated fatty acyl-CoA synthetase
   a 2,3,4-saturated fatty acid + CoA + ATP -> a 2,3,4-saturated fatty acyl CoA + diphosphate + AMP  (cytosol)
   Genes: (E_fasciculatus_M_contig206_6840_1) or (E_fasciculatus_M_contig19_5877_1) or (E_fasciculatus_M_contig206_6844_1) or (E_fasciculatus_M_contig206_6840_1 and E_fasciculatus_M_contig206_6844_1) or (E_fasciculatus_M_contig43_13001_1) or (E_fasciculatus_M_contig56_14845_1 and E_fasciculatus_M_contig56_14844_1) or (E_fasciculatus_M_contig13_2662_1)

2. acyl-CoA oxidase (octadecanoyl-CoA), peroxisomal
   a 2,3,4-saturated fatty acyl CoA + dioxygen -> a (2E)-2-enoyl-CoA + hydrogen peroxide  (cytosol)
   Genes: (E_fasciculatus_M_contig84_18042_1) or (E_fasciculatus_M_contig45_13315_1) or (E_fasciculatus_M_contig8_17513_1) or (E_fasciculatus_M_contig8_17521_1)

3. (3S)-3-hydroxyacyl-CoA hydro-lyase
   a (2E)-2-enoyl-CoA + H2O -> a 2,3,4-saturated (3S)-3-hydroxyacyl-CoA  (cytosol)
   Genes: (E_fasciculatus_M_contig253_8487_1) or (E_fasciculatus_M_contig123_2286_1) or (E_fasciculatus_M_contig15_3868_1) or (E_fasciculatus_M_contig169_4888_1) or (E_fasciculatus_M_contig26_8655_1) or (E_fasciculatus_M_contig109_1246_1) or (E_fasciculatus_M_contig2_6375_1) or (E_fasciculatus_M_contig1_456_1) or (E_fasciculatus_M_contig293_9697_1) or (E_fasciculatus_M_contig169_4888_1 and E_fasciculatus_M_contig109_1246_1) or (E_fasciculatus_M_contig7_16531_1) or (E_fasciculatus_M_contig208_6861_1) or (E_fasciculatus_M_contig155_4206_1) or (E_fasciculatus_M_contig41_12750_1)

4. (S)-3-hydroxyacyl-CoA:NAD+ oxidoreductase
   a 2,3,4-saturated (3S)-3-hydroxyacyl-CoA + NAD+ -> a 2,3,4-saturated 3-oxoacyl-CoA + NADH + H+  (cytosol)
   Genes: (E_fasciculatus_M_contig30_10196_1) or (E_fasciculatus_M_contig253_8487_1) or (E_fasciculatus_M_contig123_2286_1) or (E_fasciculatus_M_contig106_1095_1) or (E_fasciculatus_M_contig153_4142_1 and E_fasciculatus_M_contig32_10662_1) or (E_fasciculatus_M_contig7_16531_1) or (E_fasciculatus_M_contig2_6375_1) or (E_fasciculatus_M_contig4_12407_1) or (E_fasciculatus_M_contig212_7134_1)

5. 2-methylacetoacetyl-CoA thiolase [misleading]
   a 2,3,4-saturated 3-oxoacyl-CoA + CoA -> a 2,3,4-saturated fatty acyl CoA + acetyl-CoA  (cytosol)
   Genes: (E_fasciculatus_M_contig253_8487_1) or (E_fasciculatus_M_contig8_17513_1) or (E_fasciculatus_M_contig123_2286_1) or (E_fasciculatus_M_contig2_6427_1) or (E_fasciculatus_M_contig171_5097_1)

Genes: E_fasciculatus_M_contig206_6840_1, E_fasciculatus_M_contig19_5877_1, E_fasciculatus_M_contig206_6844_1, E_fasciculatus_M_contig43_13001_1, E_fasciculatus_M_contig56_14845_1, E_fasciculatus_M_contig56_14844_1, E_fasciculatus_M_contig13_2662_1, E_fasciculatus_M_contig253_8487_1, E_fasciculatus_M_contig123_2286_1, E_fasciculatus_M_contig15_3868_1, E_fasciculatus_M_contig169_4888_1, E_fasciculatus_M_contig26_8655_1, E_fasciculatus_M_contig109_1246_1, E_fasciculatus_M_contig2_6375_1, E_fasciculatus_M_contig1_456_1, E_fasciculatus_M_contig293_9697_1, E_fasciculatus_M_contig7_16531_1, E_fasciculatus_M_contig208_6861_1, E_fasciculatus_M_contig155_4206_1, E_fasciculatus_M_contig41_12750_1, E_fasciculatus_M_contig8_17513_1, E_fasciculatus_M_contig2_6427_1, E_fasciculatus_M_contig171_5097_1, E_fasciculatus_M_contig30_10196_1, E_fasciculatus_M_contig106_1095_1, E_fasciculatus_M_contig153_4142_1, E_fasciculatus_M_contig32_10662_1, E_fasciculatus_M_contig4_12407_1, E_fasciculatus_M_contig212_7134_1, E_fasciculatus_M_contig84_18042_1, E_fasciculatus_M_contig45_13315_1, E_fasciculatus_M_contig8_17521_1